# DKK2
Organism: Canis lupus familiaris

Receptors in cell-cell communication lists:
- KREMEN1: listed by ConnectomeDB2025; inferred from the human pair; PMID 23484855
- KREMEN2: listed by ConnectomeDB2025; inferred from the human pair; PMID 12527209
- LRP6: listed by ConnectomeDB2025; inferred from the human pair; PMID 11357136, 11742004, 12527209